Dimethylallyl diphosphate biosynthesis in Puniceibacterium sediminis

Class: Isoprenoid biosynthesis. Proteins placed by automatic annotation (unreviewed entries).

Sub-pathway: dimethylallyl diphosphate from (2E)-4-hydroxy-3-methylbutenyl diphosphate
Step 1 of 1: 4-hydroxy-3-methylbut-2-enyl diphosphate reductase (EC 1.17.7.4). Genes: ispH (SAMN06265370_102235, A0A238VIG2)
  dimethylallyl diphosphate + 2 oxidized [2Fe-2S]-[ferredoxin] + H2O = (2E)-4-hydroxy-3-methylbut-2-enyl diphosphate + 2 reduced [2Fe-2S]-[ferredoxin] + 2 H(+) [RHEA:24825]
  isopentenyl diphosphate + 2 oxidized [2Fe-2S]-[ferredoxin] + H2O = (2E)-4-hydroxy-3-methylbut-2-enyl diphosphate + 2 reduced [2Fe-2S]-[ferredoxin] + 2 H(+) [RHEA:24488]

Sub-pathway: dimethylallyl diphosphate from isopentenyl diphosphate
Step 1 of 1: isopentenyl-diphosphate Delta-isomerase (EC 5.3.3.2). Genes: idi (SAMN06265370_10374, A0A238VRZ5)
  isopentenyl diphosphate = dimethylallyl diphosphate [RHEA:23284]
